IMP biosynthesis via de novo pathway in Sphingomonas changbaiensis NBRC 104936

Class: Purine metabolism. Proteins placed by automatic annotation (unreviewed entries).

Sub-pathway: IMP from 5-formamido-1-(5-phospho-D-ribosyl)imidazole-4-carboxamide
Step 1 of 1: IMP cyclohydrolase (EC 3.5.4.10); phosphoribosylaminoimidazolecarboxamide formyltransferase (EC 2.1.2.3). Genes: purH (SCH01S_45_01210, A0A0E9MR65)
  IMP + H2O = 5-formamido-1-(5-phospho-D-ribosyl)imidazole-4-carboxamide [RHEA:18445]
  (6R)-10-formyltetrahydrofolate + 5-amino-1-(5-phospho-beta-D-ribosyl)imidazole-4-carboxamide = 5-formamido-1-(5-phospho-D-ribosyl)imidazole-4-carboxamide + (6S)-5,6,7,8-tetrahydrofolate [RHEA:22192]

Sub-pathway: N(1)-(5-phospho-D-ribosyl)glycinamide from 5-phospho-alpha-D-ribose 1-diphosphate
Step 1 of 2: amidophosphoribosyltransferase (EC 2.4.2.14). Genes: purF (SCH01S_38_00300, A0A0E9MRC5)
  5-phospho-beta-D-ribosylamine + L-glutamate + diphosphate = 5-phospho-alpha-D-ribose 1-diphosphate + L-glutamine + H2O [RHEA:14905]
Step 2 of 2: phosphoribosylamine--glycine ligase (EC 6.3.4.13). Genes: purD (SCH01S_50_00260, A0A0E9MSV8)
  5-phospho-beta-D-ribosylamine + glycine + ATP = N(1)-(5-phospho-beta-D-ribosyl)glycinamide + ADP + phosphate + H(+) [RHEA:17453]

Sub-pathway: N(2)-formyl-N(1)-(5-phospho-D-ribosyl)glycinamide from N(1)-(5-phospho-D-ribosyl)glycinamide (10-formyl THF route)
Step 1 of 1: phosphoribosylglycinamide formyltransferase 1 (EC 2.1.2.2). Genes: purN (SCH01S_16_00930, A0A0E9MM22)
  N(1)-(5-phospho-beta-D-ribosyl)glycinamide + (6R)-10-formyltetrahydrofolate = N(2)-formyl-N(1)-(5-phospho-beta-D-ribosyl)glycinamide + (6S)-5,6,7,8-tetrahydrofolate + H(+) [RHEA:15053]

Sub-pathway: 5-amino-1-(5-phospho-D-ribosyl)imidazole from N(2)-formyl-N(1)-(5-phospho-D-ribosyl)glycinamide
Step 1 of 2: phosphoribosylformylglycinamidine synthase (EC 6.3.5.3). Genes: purS (SCH01S_29_01160, A0A0E9MNU9), purL (SCH01S_32_00250, A0A0E9MPS1)
  N(2)-formyl-N(1)-(5-phospho-beta-D-ribosyl)glycinamide + L-glutamine + ATP + H2O = 2-formamido-N(1)-(5-O-phospho-beta-D-ribosyl)acetamidine + L-glutamate + ADP + phosphate + H(+) [RHEA:17129]
Step 1 of 2: phosphoribosylformylglycinamidine synthase (EC 6.3.5.3); glutaminase (EC 3.5.1.2). Genes: purQ (SCH01S_29_01170, A0A0E9MPL3)
  N(2)-formyl-N(1)-(5-phospho-beta-D-ribosyl)glycinamide + L-glutamine + ATP + H2O = 2-formamido-N(1)-(5-O-phospho-beta-D-ribosyl)acetamidine + L-glutamate + ADP + phosphate + H(+) [RHEA:17129]
  L-glutamine + H2O = L-glutamate + NH4(+) [RHEA:15889]
Step 2 of 2: phosphoribosylformylglycinamidine cyclo-ligase (EC 6.3.3.1). Genes: purM (SCH01S_16_00920, A0A0E9MM47)
  2-formamido-N(1)-(5-O-phospho-beta-D-ribosyl)acetamidine + ATP = 5-amino-1-(5-phospho-beta-D-ribosyl)imidazole + ADP + phosphate + H(+) [RHEA:23032]

Sub-pathway: 5-amino-1-(5-phospho-D-ribosyl)imidazole-4-carboxylate from 5-amino-1-(5-phospho-D-ribosyl)imidazole (N5-CAIR route)
Step 1 of 2: 5-(carboxyamino)imidazole ribonucleotide synthase (EC 6.3.4.18). Genes: purK (SCH01S_39_00530, A0A0E9MQJ4)
  5-amino-1-(5-phospho-beta-D-ribosyl)imidazole + hydrogencarbonate + ATP = 5-carboxyamino-1-(5-phospho-D-ribosyl)imidazole + ADP + phosphate + 2 H(+) [RHEA:19317]
Step 2 of 2: 5-(carboxyamino)imidazole ribonucleotide mutase (EC 5.4.99.18). Genes: purE (SCH01S_39_00520, A0A0E9MPR0)
  5-carboxyamino-1-(5-phospho-D-ribosyl)imidazole + H(+) = 5-amino-1-(5-phospho-D-ribosyl)imidazole-4-carboxylate [RHEA:13193]

Sub-pathway: 5-amino-1-(5-phospho-D-ribosyl)imidazole-4-carboxamide from 5-amino-1-(5-phospho-D-ribosyl)imidazole-4-carboxylate
Step 1 of 2: phosphoribosylaminoimidazolesuccinocarboxamide synthase (EC 6.3.2.6). Genes: purC (SCH01S_29_01120, A0A0E9MPF8)
  5-amino-1-(5-phospho-D-ribosyl)imidazole-4-carboxylate + L-aspartate + ATP = (2S)-2-[5-amino-1-(5-phospho-beta-D-ribosyl)imidazole-4-carboxamido]succinate + ADP + phosphate + 2 H(+) [RHEA:22628]
Step 2 of 2: adenylosuccinate lyase (EC 4.3.2.2). Genes: purB (SCH01S_10_00390, A0A0E9ML15)
  N(6)-(1,2-dicarboxyethyl)-AMP = fumarate + AMP [RHEA:16853]
  (2S)-2-[5-amino-1-(5-phospho-beta-D-ribosyl)imidazole-4-carboxamido]succinate = 5-amino-1-(5-phospho-beta-D-ribosyl)imidazole-4-carboxamide + fumarate [RHEA:23920]
